# Phytohormone action > jasmonic acid > perception and signal transduction > receptor complex

Organism: Brassica oleracea
Source: MapMan bin assignment (PLAZA 5.0)

Phytohormone action > jasmonic acid > perception and signal transduction > receptor complex > component COI (4):
- BolC3t15037H
- BolC4t28268H
- BolC4t28270H
- BolC4t22373H

Phytohormone action > jasmonic acid > perception and signal transduction > receptor complex > component JAZ (5):
BolC2t09254H, BolC5t30457H, BolC6t38419H, BolC6t39933H, BolC8t49545H

Identifier: 11.7.2.1
Parent bin: Phytohormone action > jasmonic acid > perception and signal transduction
Child terms with annotated genes: Phytohormone action > jasmonic acid > perception and signal transduction > receptor complex > component COI (4); Phytohormone action > jasmonic acid > perception and signal transduction > receptor complex > component JAZ (5)
